Organism: Homo sapiens

Components:
- MAGEB2 (Melanoma-associated antigen B2, UniProt O15479)
- CCNK (Cyclin-K, UniProt O75909)
- GTF2F2 (General transcription factor IIF subunit 2, UniProt P13984)
- CDK13 (Cyclin-dependent kinase 13, UniProt Q14004)
- CDK12 (Cyclin-dependent kinase 12, UniProt Q9NYV4)

hu.MAP: huMAP3_10292.1
Evidence: machine learning method evidence used in automatic assertion (ECO:0008004)

Complex: Predicted complex CCNK-CDK12-CDK13-GTF2F2 and others
Complex Portal accession: CPX-11453